A KEGG organism pathway
Organism: Vreelandella sp. SM1641 (Prokaryotes > Bacteria > other Gammaproteobacteria > Vreelandella)
Genes are placed on KEGG's reference pathway by orthology. The organism may not use every step.

Genes
* mutS (V8F66_03615): (GenBank) DNA mismatch repair protein MutS [K03555]
* mutL (V8F66_08070): (GenBank) DNA mismatch repair endonuclease MutL [K03572]
* V8F66_08665: ATP-dependent helicase [K03657; EC 5.6.2.4]
* uvrD (V8F66_21370): (GenBank) DNA helicase II [K03657; EC 5.6.2.4]
* sbcB (V8F66_02180): (GenBank) exodeoxyribonuclease I [K01141; EC 3.1.11.1]
* xseA (V8F66_03865): (GenBank) exodeoxyribonuclease VII large subunit [K03601; EC 3.1.11.6]
* V8F66_20140: exodeoxyribonuclease VII small subunit [K03602; EC 3.1.11.6]
* V8F66_02260: DHHA1 domain-containing protein [K07462; EC 3.1.-.-]
* ssb (V8F66_00270): (GenBank) single-stranded DNA-binding protein [K03111]
* V8F66_21980: single-stranded DNA-binding protein [K03111]
* dnaE (V8F66_02530): (GenBank) DNA polymerase III subunit alpha [K02337; EC 2.7.7.7]
* dnaN (V8F66_00010): (GenBank) DNA polymerase III subunit beta [K02338; EC 2.7.7.7]
* dnaX (V8F66_07590): (GenBank) DNA polymerase III subunit gamma/tau [K02343; EC 2.7.7.7]
* holA (V8F66_12135): (GenBank) DNA polymerase III subunit delta [K02340; EC 2.7.7.7]
* V8F66_08645: DNA polymerase III subunit delta' [K02341; EC 2.7.7.7]
* V8F66_09935: 3'-5' exonuclease [K02342; EC 2.7.7.7]
* V8F66_11105: exonuclease domain-containing protein [K02342; EC 2.7.7.7]
* dnaQ (V8F66_11145): (GenBank) DNA polymerase III subunit epsilon [K02342; EC 2.7.7.7]
* V8F66_15605: 3'-5' exonuclease [K02342; EC 2.7.7.7]
* V8F66_16590: DNA polymerase III subunit epsilon [K02342; EC 2.7.7.7]
* V8F66_02665: DNA polymerase III subunit chi [K02339; EC 2.7.7.7]
* ligB (V8F66_01820): (GenBank) NAD-dependent DNA ligase LigB [K01972; EC 6.5.1.2]
* ligA (V8F66_03755): (GenBank) NAD-dependent DNA ligase LigA [K01972; EC 6.5.1.2]

This pathway is Mismatch repair - Vreelandella sp. SM1641.
KEGG pathway vrs03430
Class: Genetic Information Processing > Replication and repair

DNA mismatch repair (MMR) is a highly conserved biological pathway that plays a key role in maintaining genomic stability. MMR corrects DNA mismatches generated during DNA replication, thereby preventing mutations from becoming permanent in dividing cells. MMR also suppresses homologous recombination and was recently shown to play a role in DNA damage signaling. Defects in MMR are associated with genome-wide instability, predisposition to certain types of cancer including HNPCC, resistance to certain chemotherapeutic agents, and abnormalities in meiosis and sterility in mammalian systems. The Escherichia coli MMR pathway has been extensively studied and is well characterized. In E. coli, the mismatch-activated MutS-MutL-ATP complex licenses MutH to incise the nearest unmethylated GATC sequence. UvrD and an exonuclease generate a gap. This gap is filled by pol III and DNA ligase. The GATC sites are then methylated by Dam. Several human MMR proteins have been identified based on their homology to E. coli MMR proteins. These include human homologs of MutS and MutL. Although E. coli MutS and MutL proteins are homodimers, human MutS and MutL homologs are heterodimers. The role of hemimethylated dGATC sites as a signal for strand discrimination is not conserved from E. coli to human. Human MMR is presumed to be nick-directed in vivo, and is thought to discriminate daughter and template strands using a strand-specific nick.
